# Secondary metabolism > phenolics > flavonoid biosynthesis > flavanones

Organism: Helianthus annuus
Source: MapMan bin assignment (PLAZA 5.0)

Secondary metabolism > phenolics > flavonoid biosynthesis > flavanones > chalcone isomerase (4):
HanXRQChr15g0496871, HanXRQChr08g0221541, HanXRQChr15g0496901, HanXRQChr15g0496881

Identifier: 9.2.2.3
Parent bin: Secondary metabolism > phenolics > flavonoid biosynthesis
Child terms with annotated genes: Secondary metabolism > phenolics > flavonoid biosynthesis > flavanones > chalcone isomerase (4)
